Pathway: Virion - Lassa virus and SFTS virus - Caenorhabditis elegans (nematode)
KEGG pathway cel03273
Organism: Caenorhabditis elegans (nematode) (Eukaryotes > Animals > other Ecdysozoa > Nematodes)
Projected from a reference pathway through KEGG orthologs, so not all of it need apply to this organism.
Class: Genetic Information Processing > Information processing in viruses

Genes:
- lmp-1 (CELE_C03B1.12): LAMP family protein lmp-1 [K06528]
- nmy-2 (CELE_F20G4.3): Myosin-11 [K10352]
- nmy-1 (CELE_F52B10.1): Myosin-11 [K10352]
- dgn-1 (CELE_T21B6.1): Dystroglycan 1 [K06265]
